Galactose metabolism - Mycolicibacterium smegmatis MC2 155
KEGG pathway msg00052
Organism: Mycolicibacterium smegmatis MC2 155 (Prokaryotes > Bacteria > Actinomycetota > Mycolicibacterium)
Genes are placed on KEGG's reference pathway by orthology. The organism may not use every step.
Class: Metabolism > Carbohydrate metabolism

[Galactose degradation, Leloir pathway, galactose => alpha-D-glucose-1P (module M00632, complete in this genome)]
(1) D-Galactose <=> alpha-D-Galactose (R10619, EC 5.1.3.3). Catalysed by aldose 1-epimerase: MSMEI_0701.
(2) alpha-D-Galactose => alpha-D-Galactose 1-phosphate. ATP + alpha-D-Galactose <=> ADP + alpha-D-Galactose 1-phosphate (R01092, EC 2.7.1.6). Catalysed by galactokinase: galK (MSMEI_3606).
(3) alpha-D-Galactose 1-phosphate + UDP-glucose <=> UDP-alpha-D-galactose + D-Glucose 1-phosphate. UDP-glucose + alpha-D-Galactose 1-phosphate <=> D-Glucose 1-phosphate + UDP-alpha-D-galactose (R00955, EC 2.7.7.12). Catalysed by UDPglucose--hexose-1-phosphate uridylyltransferase: galTa (MSMEI_3605).
(4) UDP-alpha-D-galactose <=> UDP-glucose. UDP-glucose <=> UDP-alpha-D-galactose (R00291, EC 5.1.3.2). Catalysed by UDP-glucose 4-epimerase: MSMEI_0922, MSMEI_5824, MSMEI_5983.

[Galactonate degradation, De Ley-Doudoroff pathway, galactonate => glycerate-3P (module M00552, complete in this genome)]
(1) D-Galactonate => 2-Dehydro-3-deoxy-D-galactonate. D-Galactonate <=> 2-Dehydro-3-deoxy-D-galactonate + H2O (R03033, EC 4.2.1.6). Catalysed by galactonate dehydratase: MSMEI_6017.
(2) 2-Dehydro-3-deoxy-D-galactonate => 2-Dehydro-3-deoxy-6-phospho-D-galactonate. ATP + 2-Dehydro-3-deoxy-D-galactonate <=> ADP + 2-Dehydro-3-deoxy-6-phospho-D-galactonate (R03387, EC 2.7.1.58). Catalysed by 2-dehydro-3-deoxygalactonokinase: MSMEI_6015.
(3) 2-Dehydro-3-deoxy-6-phospho-D-galactonate => D-Glyceraldehyde 3-phosphate. 2-Dehydro-3-deoxy-6-phospho-D-galactonate <=> Pyruvate + D-Glyceraldehyde 3-phosphate (R01064, EC 4.1.2.21). Catalysed by 2-dehydro-3-deoxyphosphogalactonate aldolase: MSMEI_6016.
(4) D-Glyceraldehyde 3-phosphate => 3-Phospho-D-glyceroyl phosphate. D-Glyceraldehyde 3-phosphate + Orthophosphate + NAD+ <=> 3-Phospho-D-glyceroyl phosphate + NADH + H+ (R01061, EC 1.2.1.12). Catalysed by glyceraldehyde 3-phosphate dehydrogenase (phosphorylating): gap (MSMEI_3006).
(5) 3-Phospho-D-glyceroyl phosphate => 3-Phospho-D-glycerate. ATP + 3-Phospho-D-glycerate <=> ADP + 3-Phospho-D-glyceroyl phosphate (R01512, EC 2.7.2.3). Catalysed by phosphoglycerate kinase: pgk (MSMEI_3007).

[Further reactions]
  UDP-alpha-D-galactose <=> UDP-alpha-D-galactofuranose (R00505, EC 5.4.99.9). Catalysed by UDP-galactopyranose mutase: glf (MSMEI_6236).
  D-Tagatose 6-phosphate <=> D-Tagatose 1,6-bisphosphate. D-Tagatose 6-phosphate + ATP <=> D-Tagatose 1,6-bisphosphate + ADP (R03236, EC 2.7.1.11). Catalysed by 6-phosphofructokinase 2: pfkB (MSMEI_3857); ATP-dependent phosphofructokinase / diphosphate-dependent phosphofructokinase: pfkA (MSMEI_2306).
  D-Tagatose 1,6-bisphosphate <=> Glycerone phosphate + D-Glyceraldehyde 3-phosphate (R01069, EC 4.1.2.40). Catalysed by tagatose 1,6-diphosphate aldolase GatY/KbaY: MSMEI_0877; D-tagatose-1,6-bisphosphate aldolase subunit GatZ/KbaZ: MSMEI_0497.
  D-Tagatose 6-phosphate <=> D-Tagatose 1,6-bisphosphate. CTP + D-Tagatose 6-phosphate <=> CDP + D-Tagatose 1,6-bisphosphate (R03237, EC 2.7.1.11). Catalysed by 6-phosphofructokinase 2: pfkB.
  D-Tagatose 6-phosphate <=> D-Tagatose 1,6-bisphosphate. UTP + D-Tagatose 6-phosphate <=> UDP + D-Tagatose 1,6-bisphosphate (R03238, EC 2.7.1.11). Catalysed by 6-phosphofructokinase 2: pfkB.
  D-Tagatose 6-phosphate <=> D-Tagatose 1,6-bisphosphate. ITP + D-Tagatose 6-phosphate <=> IDP + D-Tagatose 1,6-bisphosphate (R03239, EC 2.7.1.11). Catalysed by 6-phosphofructokinase 2: pfkB.
  D-Galactose <=> D-Tagatose (R13545, EC 5.3.1.4). Catalysed by L-arabinose isomerase: MSMEI_1675.
  alpha-D-Glucose <=> alpha-D-Glucose 6-phosphate. ATP + alpha-D-Glucose <=> ADP + alpha-D-Glucose 6-phosphate (R01786, EC 2.7.1.2). Catalysed by glucokinase: MSMEI_1324.
  alpha-D-Galactosyl-(1->3)-1D-myo-inositol <=> D-Galactose + myo-Inositol. alpha-D-Galactosyl-(1->3)-1D-myo-inositol + H2O <=> myo-Inositol + D-Galactose (R01194, EC 3.2.1.22). Catalysed by alpha-galactosidase: MSMEI_0501.
  Raffinose => Sucrose. Raffinose + H2O <=> D-Galactose + Sucrose (R01103, EC 3.2.1.22). Catalysed by alpha-galactosidase: MSMEI_0501.
  Sucrose => D-Glucose + D-Fructose. Sucrose + H2O <=> D-Fructose + D-Glucose (R00801, EC 3.2.1.20). Catalysed by alpha-glucosidase: MSMEI_4579.
  Melibiose => D-Galactose + D-Glucose. Melibiose + H2O <=> D-Galactose + D-Glucose (R01101, EC 3.2.1.22). Catalysed by alpha-galactosidase: MSMEI_0501.
  Stachyose => D-Galactose + Raffinose. Stachyose + H2O <=> Raffinose + D-Galactose (R03634, EC 3.2.1.22). Catalysed by alpha-galactosidase: MSMEI_0501.
  D-Gal alpha 1->6D-Gal alpha 1->6D-Glucose => Melibiose + D-Galactose. D-Gal alpha 1->6D-Gal alpha 1->6D-Glucose + H2O <=> D-Galactose + Melibiose (R05549, EC 3.2.1.22). Catalysed by alpha-galactosidase: MSMEI_0501.
  D-Glucose 1-phosphate <=> UDP-glucose. UTP + D-Glucose 1-phosphate <=> Diphosphate + UDP-glucose (R00289, EC 2.7.7.9). Catalysed by UTP--glucose-1-phosphate uridylyltransferase: galU (MSMEI_5321).
  D-Glucose 1-phosphate <=> alpha-D-Glucose 6-phosphate (R00959, EC 5.4.2.2). Catalysed by phosphoglucomutase: pgmA (MSMEI_2087).
  3-beta-D-Galactosyl-sn-glycerol <=> Glycerol + D-Galactose. 3-beta-D-Galactosyl-sn-glycerol + H2O <=> D-Galactose + Glycerol (R01104, EC 3.2.1.22). Catalysed by alpha-galactosidase: MSMEI_0501.
  Epimelibiose <=> D-Mannose + D-Galactose. Epimelibiose + H2O <=> D-Mannose + D-Galactose (R01329, EC 3.2.1.22). Catalysed by alpha-galactosidase: MSMEI_0501.
  Melibiitol <=> D-Sorbitol + D-Galactose. Melibiitol + H2O <=> D-Sorbitol + D-Galactose (R02926, EC 3.2.1.22). Catalysed by alpha-galactosidase: MSMEI_0501.
  D-Galactosamine 6-phosphate => D-Tagatose 6-phosphate. D-Galactosamine 6-phosphate + H2O <=> D-Tagatose 6-phosphate + Ammonia (R08365, EC 3.5.99.-). Catalysed by D-galactosamine 6-phosphate deaminase/isomerase: MSMEI_0498.

[Modules complete in this genome]
  Galactonate degradation, De Ley-Doudoroff pathway, galactonate => glycerate-3P (M00552)
  Galactose degradation, Leloir pathway, galactose => alpha-D-glucose-1P (M00632)
  UDP-Gal biosynthesis, Gal => UDP-Gal (M00554)
  UDP-Galf biosynthesis, UDP-Glc => UDP-Galf (M01004)
